# Penicillin and cephalosporin biosynthesis - Micromonospora carbonacea
KEGG pathway mcab00311
Organism: Micromonospora carbonacea (Prokaryotes > Bacteria > Actinomycetota > Micromonospora)
The steps and any description are KEGG's general ones. This genome's genes are matched to them by orthology.
Class: Metabolism > Biosynthesis of other secondary metabolites

Penicillins (Penams) and cephalosporins (cephems) are beta-lactam antibiotics containing 6-aminopenicillanate (6-APA) and 7-aminocephalosporanate (7-ACA) nuclei, respectively. 6-APA and 7-ACA are key intermediates for a variety of semisynthetic penicillin and cephalosporin derivatives. Penicillins are produced only by fungi, while cephalosporins (including cephamycins) are produced by fungi and bacteria. Both antibiotics are synthesized from L-2-aminoadipate, L-cysteine and L-valine through a common pathway. It starts with the condensation of these three amino acids by the non-ribosomal peptide synthetase to form the tripeptide delta-(L-2-aminoadipyl)-L-cysteinyl-D-valine (ACV). The linear ACV tripeptide is then converted to bicyclic isopenicillin N by isopenicillin N synthase, in which the beta-lactam ring is formed. Isopenicillin N is the branch point of penicillin and cephalosporin pathways.

## Reactions
- Isopenicillin N <=> Penicillin N (R04147, EC 5.1.1.17). Catalysed by isopenicillin-N epimerase: HXZ27_08180.
- Cephalosporin C => Deacetylcephalosporin C. Cephalosporin C + H2O <=> Deacetylcephalosporin C + Acetate (R03062, EC 3.1.1.41). Catalysed by cephalosporin-C deacetylase: HXZ27_14770.
- Cephalosporin C => (7R)-7-(5-Carboxy-5-oxopentanoyl)aminocephalosporinate. Cephalosporin C + H2O + Oxygen <=> (7R)-7-(5-Carboxy-5-oxopentanoyl)aminocephalosporinate + Ammonia + Hydrogen peroxide (R07400, EC 1.4.3.3). Catalysed by D-amino-acid oxidase: HXZ27_22370.
- Penicillin => 6-Aminopenicillanate. Penicillin + H2O <=> Carboxylate + 6-Aminopenicillanate (R02170, EC 3.5.1.11). Catalysed by penicillin G amidase: HXZ27_20050.
- Penicillin => Penicilloic acid. Penicillin + H2O <=> Penicilloic acid (R06363, EC 3.5.2.6). Catalysed by beta-lactamase class A: HXZ27_11135, HXZ27_18005, HXZ27_22110.
